# ECM-receptor interaction - Ischnura elegans (blue-tailed damselfly)
KEGG pathway iel04512
Organism: Ischnura elegans (blue-tailed damselfly) (Eukaryotes > Animals > Insects > other Insecta)
Projected from a reference pathway through KEGG orthologs, so not all of it need apply to this organism.
Class: Environmental Information Processing > Signaling molecules and interaction

Interactions and regulation (reference wiring, genes placed by orthology):
Col4a1 group (Col4a1, vkg, LOC124170902, LOC124156126) activates mys/LOC124153659.
LanB2 group (LanB2, LanB1, wb, LanA, LOC124158797) activates mys/LOC124153659.
Col4a1 group activates mys/LOC124153659.
LanB2 group activates mys/LOC124153659.
LanB2 group activates mys/LOC124153659.
Tsp activates mys/LOC124153659.
Col4a1 group activates mys/LOC124153659.
Col4a1 group activates the complex of LOC124169158 + mys/LOC124153659.
LanB2 group activates the complex of LOC124169158 + mys/LOC124153659.
LanB2 group activates LOC124167008 group (LOC124167008, LOC124156587, LOC124168841, LOC124170134, LOC124170140, LOC124170170, LOC124153570).
Col4a1 group activates mys/LOC124153659.
Col4a1 group activates mys/LOC124153659.
LanB2 group activates mys/LOC124153659.
LanB2 group activates mys/LOC124153659.
LOC124171441 is linked to Hyaluronic acid via Hyaluronic acid.

Genes:
LOC124170902 (124170902): collagen alpha-1(I) chain-like isoform X1 [K19719]
Col4a1 (124168353): collagen alpha-2(IV) chain [K06237]
vkg (124168354): collagen alpha-5(IV) chain-like [K06237]
LOC124156126 (124156126): collagen alpha-3(IX) chain-like isoform X1 [K08131]
wb (124168700): laminin subunit alpha-1 [K05637]
LanA (124158532): laminin subunit alpha [K06240]
LOC124158797 (124158797): laminin subunit alpha-like [K06240]
LanB1 (124171833): laminin subunit beta-1 isoform X1 [K05636]
LanB2 (124159563): laminin subunit gamma-1 isoform X1 [K05635]
Tsp (124165232): cartilage oligomeric matrix protein isoform X1 [K04659]
LOC124169158 (124169158): integrin alpha-9-like [K06585]
mys (124159530): integrin beta-PS isoform X1 [K05719]
LOC124153659 (124153659): integrin beta-PS-like [K05719]
LOC124167008 (124167008): synaptic vesicle glycoprotein 2B isoform X1 [K06258]
LOC124156587 (124156587): synaptic vesicle glycoprotein 2C-like isoform X1 [K06258]
LOC124168841 (124168841): synaptic vesicle glycoprotein 2B-like isoform X1 [K06258]
LOC124170134 (124170134): synaptic vesicle glycoprotein 2C-like [K06258]
LOC124170140 (124170140): synaptic vesicle glycoprotein 2B-like isoform X1 [K06258]
LOC124170170 (124170170): synaptic vesicle glycoprotein 2B-like [K06258]
LOC124153570 (124153570): synaptic vesicle glycoprotein 2C-like [K06258]
124172839: platelet glycoprotein V-like [K06260]
LOC124171441 (124171441): hyaluronan mediated motility receptor-like [K06267]
